A KEGG organism pathway
Organism: Thauera chlorobenzoica (Prokaryotes > Bacteria > Betaproteobacteria > Thauera)
Derived from the reference map by orthology, which does not show that the pathway is active here.

## Reactions
  Trinitrotoluene => 4-Hydroxylamino-2,6-dinitrotoluene. Trinitrotoluene + 2 NADPH + 2 H+ <=> 4-Hydroxylamino-2,6-dinitrotoluene + 2 NADP+ + H2O (R08014, EC 1.-.-.-). Catalysed by N-ethylmaleimide reductase: Tchl_1012.
  2,4-Diamino-6-nitrotoluene <=> 2,4-Diamino-6-hydroxylaminotoluene (R08034, EC 1.12.99.6). Catalysed by uptake hydrogenase large subunit: Tchl_1180.
  Trinitrotoluene => 4-Hydroxylamino-2,6-dinitrotoluene. Trinitrotoluene + 2 NADH + 2 H+ <=> 4-Hydroxylamino-2,6-dinitrotoluene + 2 NAD+ + H2O (R08017, EC 1.-.-.-). Catalysed by N-ethylmaleimide reductase: Tchl_1012.
  Trinitrotoluene => 2-Hydroxylamino-4,6-dinitrotoluene. Trinitrotoluene + 2 NADH + 2 H+ <=> 2-Hydroxylamino-4,6-dinitrotoluene + 2 NAD+ + H2O (R08042, EC 1.-.-.-). Catalysed by N-ethylmaleimide reductase: Tchl_1012.

The pathway described above: Nitrotoluene degradation - Thauera chlorobenzoica
KEGG pathway tcl00633
Class: Metabolism > Xenobiotics biodegradation and metabolism
